Polypeptide chain elongation in Caballeronia novacaledonica

Class: Protein biosynthesis. Proteins placed by automatic annotation (unreviewed entries).

Other members. Genes: efp (NOV72_05978, A0A2U3IEW2)
